Riboflavin biosynthesis in Lodderomyces metapsilosis

Class: Cofactor biosynthesis. Proteins placed by automatic annotation (unreviewed entries).

Sub-pathway: 2-hydroxy-3-oxobutyl phosphate from D-ribulose 5-phosphate
Step 1 of 1: 3,4-dihydroxy-2-butanone-4-phosphate synthase (EC 4.1.99.12). Genes: I9W82_003818 (A0A8H7ZF40)
  D-ribulose 5-phosphate = (2S)-2-hydroxy-3-oxobutyl phosphate + formate + H(+) [RHEA:18457]

Sub-pathway: riboflavin from 2-hydroxy-3-oxobutyl phosphate and 5-amino-6-(D-ribitylamino)uracil
Step 1 of 2: 6,7-dimethyl-8-ribityllumazine synthase (EC 2.5.1.78). Genes: I9W82_000992 (A0A8H7ZJH6)
  (2S)-2-hydroxy-3-oxobutyl phosphate + 5-amino-6-(D-ribitylamino)uracil = 6,7-dimethyl-8-(1-D-ribityl)lumazine + phosphate + 2 H2O + H(+) [RHEA:26152]
